Amino acid metabolism > biosynthesis > glutamate family > histidine > bifunctional phosphoribosyl-ATP diphosphatase and phosphoribosyl-AMP cyclohydrolase
Brachypodium distachyon, MapMan bin assignment (PLAZA 5.0)

Identifier: 4.1.1.2.3
Parent bin: Amino acid metabolism > biosynthesis > glutamate family > histidine

Genes assigned to this bin (1):
- LOC100840720 (histidine biosynthesis bifunctional protein hisIE, chloroplastic)
